5-phospho-alpha-D-ribose 1-diphosphate biosynthesis in Natronorubrum sediminis

Class: Metabolic intermediate biosynthesis. Proteins placed by automatic annotation (unreviewed entries).

Sub-pathway: 5-phospho-alpha-D-ribose 1-diphosphate from D-ribose 5-phosphate (route I)
Step 1 of 1: ribose-phosphate diphosphokinase (EC 2.7.6.1). Genes: prs (SAMN04487967_3353, A0A1H6G5H6)
  D-ribose 5-phosphate + ATP = 5-phospho-alpha-D-ribose 1-diphosphate + AMP + H(+) [RHEA:15609]
